MapMan bin: Coenzyme metabolism > tetrapyrrol biosynthesis
Species: Anthoceros agrestis
Database: MapMan bin assignment (PLAZA 5.0)
Identifier: 7.12
Parent bin: Coenzyme metabolism
Child terms with annotated genes: Coenzyme metabolism > tetrapyrrol biosynthesis > 5-aminolevulinic acid formation (6); Coenzyme metabolism > tetrapyrrol biosynthesis > uroporphyrinogen III formation (3); Coenzyme metabolism > tetrapyrrol biosynthesis > siroheme biosynthesis (2); Coenzyme metabolism > tetrapyrrol biosynthesis > protoporphyrin IX formation (8); Coenzyme metabolism > tetrapyrrol biosynthesis > heme biosynthesis and modification (3)

Coenzyme metabolism > tetrapyrrol biosynthesis > 5-aminolevulinic acid formation (6):
- AagrBONN_evm.TU.Sc2ySwM_117.3203
- AagrBONN_evm.TU.Sc2ySwM_228.4447
- AagrBONN_evm.TU.Sc2ySwM_117.1946
- AagrBONN_evm.TU.Sc2ySwM_368.3191
- AagrBONN_evm.TU.Sc2ySwM_368.2001
- AagrBONN_evm.TU.Sc2ySwM_228.3011

Coenzyme metabolism > tetrapyrrol biosynthesis > uroporphyrinogen III formation (3):
- AagrBONN_evm.TU.Sc2ySwM_228.1283
- AagrBONN_evm.TU.Sc2ySwM_117.3949
- AagrBONN_evm.TU.Sc2ySwM_117.3714

Coenzyme metabolism > tetrapyrrol biosynthesis > siroheme biosynthesis (2):
- AagrBONN_evm.TU.Sc2ySwM_228.389
- AagrBONN_evm.TU.Sc2ySwM_344.3224

Coenzyme metabolism > tetrapyrrol biosynthesis > protoporphyrin IX formation (8):
- AagrBONN_evm.TU.Sc2ySwM_344.2040
- AagrBONN_evm.TU.Sc2ySwM_228.3299
- AagrBONN_evm.TU.Sc2ySwM_117.3537
- AagrBONN_evm.TU.Sc2ySwM_228.282
- AagrBONN_evm.TU.Sc2ySwM_228.701
- AagrBONN_evm.TU.Sc2ySwM_368.2775
- AagrBONN_evm.TU.Sc2ySwM_362.2321
- AagrBONN_evm.TU.Sc2ySwM_228.449

Coenzyme metabolism > tetrapyrrol biosynthesis > heme biosynthesis and modification (3):
AagrBONN_evm.TU.Sc2ySwM_228.5425 AagrBONN_evm.TU.Sc2ySwM_344.3747 AagrBONN_evm.TU.Sc2ySwM_368.34
